Organism: Winogradskyella aurantia. Proteins placed by automatic annotation (unreviewed entries).

Member: lipid IVA 3-deoxy-D-manno-octulosonic acid transferase (EC 2.4.99.12). Genes: CA834_12875 (A0A265UPE2)
  lipid IVA (E. coli) + CMP-3-deoxy-beta-D-manno-octulosonate = alpha-Kdo-(2->6)-lipid IVA (E. coli) + CMP + H(+) [RHEA:28066]

Pathway: LPS core biosynthesis (bacterial outer membrane biogenesis) in Winogradskyella aurantia.
